Alanine, aspartate and glutamate metabolism - Amycolatopsis thermalba
KEGG pathway athm00250
Organism: Amycolatopsis thermalba (Prokaryotes > Bacteria > Actinomycetota > Amycolatopsis)
Derived from the reference map by orthology, which does not show that the pathway is active here.
Only part of this genome's gene assignments is listed here.
Class: Metabolism > Amino acid metabolism

Reactions
- 4-Aminobutanoate <=> Succinate semialdehyde. 4-Aminobutanoate + 2-Oxoglutarate <=> Succinate semialdehyde + L-Glutamate (R01648, EC 2.6.1.19). Catalysed by 4-aminobutyrate aminotransferase / (S)-3-amino-2-methylpropionate transaminase / 5-aminovalerate transaminase: gabT (L1857_17020).
- L-Glutamate <=> Ammonia + 2-Oxoglutarate. L-Glutamate + NAD+ + H2O <=> 2-Oxoglutarate + Ammonia + NADH + H+ (R00243, EC 1.4.1.3). Catalysed by glutamate dehydrogenase (NAD(P)+): L1857_08865.
- L-Glutamate <=> Ammonia + 2-Oxoglutarate. L-Glutamate + NADP+ + H2O <=> 2-Oxoglutarate + Ammonia + NADPH + H+ (R00248, EC 1.4.1.13, 1.4.1.3). Catalysed by glutamate dehydrogenase (NAD(P)+): L1857_08865; glutamate synthase (NADPH) large chain: gltB (L1857_28120), gltB (L1857_30195).
- L-Glutamine + 2-Oxoglutarate => L-Glutamate. 2 L-Glutamate + NADP+ <=> L-Glutamine + 2-Oxoglutarate + NADPH + H+ (R00114, EC 1.4.1.13). Catalysed by glutamate synthase (NADPH) large chain: gltB.
- L-Glutamate => L-Glutamine. ATP + L-Glutamate + Ammonia <=> ADP + Orthophosphate + L-Glutamine (R00253, EC 6.3.1.2). Catalysed by glutamine synthetase: glnA (L1857_08075), L1857_26695.
- L-Glutamine => Ammonia + L-Glutamate. L-Glutamine + H2O <=> L-Glutamate + Ammonia (R00256, EC 3.5.1.2, 6.3.5.5). Catalysed by carbamoyl-phosphate synthase large subunit: carB (L1857_23585); carbamoyl-phosphate synthase small subunit: carA (L1857_23590); phosphoribosylformylglycinamidine synthase subunit PurQ / glutaminase: purQ (L1857_01305).
- L-Glutamine => Carbamoyl phosphate. 2 ATP + L-Glutamine + HCO3- + H2O <=> 2 ADP + Orthophosphate + L-Glutamate + Carbamoyl phosphate (R00575, EC 6.3.5.5). Catalysed by carbamoyl-phosphate synthase large subunit: carB; carbamoyl-phosphate synthase small subunit: carA.
- L-Glutamine => D-Glucosamine 6-phosphate. L-Glutamine + D-Fructose 6-phosphate <=> L-Glutamate + D-Glucosamine 6-phosphate (R00768, EC 2.6.1.16). Catalysed by glutamine---fructose-6-phosphate transaminase (isomerizing): glmS (L1857_06060), glmS (L1857_19665), L1857_34335.
- L-Glutamine => 5-Phosphoribosylamine. 5-Phosphoribosylamine + Diphosphate + L-Glutamate <=> L-Glutamine + 5-Phospho-alpha-D-ribose 1-diphosphate + H2O (R01072, EC 2.4.2.14). Catalysed by amidophosphoribosyltransferase: purF (L1857_01390).
- (S)-1-Pyrroline-5-carboxylate <=> L-Glutamate. (S)-1-Pyrroline-5-carboxylate + NAD+ + 2 H2O <=> L-Glutamate + NADH + H+ (R00707, EC 1.2.1.88). Catalysed by 1-pyrroline-5-carboxylate dehydrogenase: pruA (L1857_16580), pruA (L1857_31860).
- (S)-1-Pyrroline-5-carboxylate <=> L-Glutamate. (S)-1-Pyrroline-5-carboxylate + NADP+ + 2 H2O <=> L-Glutamate + NADPH + H+ (R00708, EC 1.2.1.88). Catalysed by 1-pyrroline-5-carboxylate dehydrogenase: pruA.
- Pyruvate => L-Alanine. L-Alanine + NAD+ + H2O <=> Pyruvate + Ammonia + NADH + H+ (R00396, EC 1.4.1.1). Catalysed by alanine dehydrogenase: ald (L1857_21750), ald (L1857_31680).
- L-Aspartate <=> Oxaloacetate. L-Aspartate + 2-Oxoglutarate <=> Oxaloacetate + L-Glutamate (R00355, EC 2.6.1.1). Catalysed by aspartate aminotransferase: L1857_20145.
- L-Aspartate <=> L-Asparagine. ATP + L-Aspartate + L-Glutamine + H2O <=> AMP + Diphosphate + L-Asparagine + L-Glutamate (R00578, EC 6.3.5.4). Catalysed by asparagine synthase (glutamine-hydrolysing): asnB (L1857_05290), asnB (L1857_10495), asnB (L1857_11955), asnB (L1857_28490).
- N6-(1,2-Dicarboxyethyl)-AMP => Fumarate. N6-(1,2-Dicarboxyethyl)-AMP <=> Fumarate + AMP (R01083, EC 4.3.2.2). Catalysed by adenylosuccinate lyase: purB (L1857_01235).
- L-Aspartate => N-(L-Arginino)succinate. ATP + L-Citrulline + L-Aspartate <=> AMP + Diphosphate + N-(L-Arginino)succinate (R01954, EC 6.3.4.5). Catalysed by argininosuccinate synthase: argG (L1857_20940).
- N-(L-Arginino)succinate => Fumarate. N-(L-Arginino)succinate <=> Fumarate + L-Arginine (R01086, EC 4.3.2.1). Catalysed by argininosuccinate lyase: argH (L1857_16200).
